Complex: Predicted complex ACBD6-CCNF-FAM110D
Organism: Homo sapiens
Complex Portal accession: CPX-20847

Components:
1. CCNF (Cyclin-F, UniProt P41002)
2. FAM110D (Protein FAM110D, UniProt Q8TAY7)
3. ACBD6 (Acyl-CoA-binding domain-containing protein 6, UniProt Q9BR61)

hu.MAP: huMAP3_00838.1
Evidence: machine learning method evidence used in automatic assertion (ECO:0008004)